KBase model GCF_000217995.1, a genome-scale metabolic model of Methanosalsum zhilinae DSM 4017: subsystems with one or two reactions
The model file names no subsystems; reactions are grouped by the subsystem or pathway that their identifiers have in BiGG, VMH, KEGG or MetaCyc, so a group may be only a fragment of its pathway.

- FADH2 + Ubiquinone-8 → FAD + H+ + Ubiquinol-8 in the cytosol. succinate dehyrdogenase, encoded by MZHIL_RS05330 and MZHIL_RS05325.
Subsystem: Oxidative Phosphorylation

- H2O + PPi → 2 Phosphate + H+ in the cytosol. diphosphate phosphohydrolase (EC 3.6.1.1), encoded by MZHIL_RS05390.
Subsystem: (aminomethyl)phosphonate degradation

- L-Proline [extracellular space] + Na+ [extracellular space] ⇌ L-Proline [cytosol] + Na+ [cytosol]. Na+/Proline-L symporter, encoded by MZHIL_RS03645 and MZHIL_RS05045.
- Ca2+ [extracellular space] + H+ [cytosol] → Ca2+ [cytosol] + H+ [extracellular space]. calcium transport in/out via proton antiporter (EC 2.A.19.-.-), no gene assigned.
Subsystem: Transport, extracellular

- H2S2O3 + O-Acetyl-L-serine + trdrd → Acetate + H+ + Sulfite + L-Cysteine + trdox in the cytosol. O3-acetyl-L-serine:thiosulfate 2-amino-2-carboxyethyltransferase (reducing, L-cysteine-forming) (EC 2.5.1.47, 2.5.1.49), encoded by cysK.
Subsystem: Cysteine Metabolism

- S-Dihydroorotate + Menaquinone 8 → Orotate + Menaquinol 8 in the cytosol. dihydroorotic acid (menaquinone-8) (EC 1.3.3.1), encoded by MZHIL_RS07520 and MZHIL_RS07525.
Subsystem: Purine and Pyrimidine Biosynthesis

- ATP + NH3 + Undecaprenyl-diphospho-N-acetylmuramoyl-(N-acetylglucosamine)-L-alanyl-D-glutamyl-L-lysyl-D-alanyl-D-alanine → ADP + Phosphate + H+ + Undecaprenyl-diphospho-N-acetylmuramoyl-(N-acetylglucosamine)-L-alanyl-D-glutaminyl-L-lysyl-D-alanyl-D-alanine in the cytosol. Undecaprenyl-diphospho-N-acetylmuramoyl-(N-acetylglucosamine)- (EC 6.3.1.2), encoded by glnA and glnA.
Subsystem: Peptidoglycan Metabolism

- H2O + Acetyl-CoA + Acetoacetyl-CoA → CoA + H+ + HMG-CoA in the cytosol. acetyl-CoA:acetoacetyl-CoA C-acetyltransferase (thioester-hydrolysing, carboxymethyl-forming) (EC 2.3.3.10, 4.1.3.5), encoded by MZHIL_RS09410.
Subsystem: Synthesis and degradation of ketone bodies

- UTP + Glucose-1-phosphate ⇌ PPi + UDP-glucose in the cytosol. UTP:alpha-D-glucose-1-phosphate uridylyltransferase (EC 2.7.7.9), encoded by galU.
Subsystem: Pentose and glucuronate interconversions

- 2 H+ + 2 O2- → O2 + H2O2 in the cytosol. Superoxide:superoxide oxidoreductase (EC 1.15.1.1), encoded by MZHIL_RS04705.
Subsystem: superoxide radicals degradation

- H2O + GTP → Formate + H+ + 7,8-Dihydroneopterin 3'-triphosphate in the cytosol. GTP 7,8-8,9-dihydrolase (EC 3.5.4.16), encoded by mptA.
- 1-4-Dihydroxy-2-naphthoate + Farnesylfarnesylgeraniol → CO2 + PPi + 2-Demethylmenaquinol 8 in the cytosol. 1,4-dihydroxy-2-naphthoate octaprenyltransferase (EC 2.5.1.74), no gene assigned.
Subsystem: superpathway of chorismate metabolism

- 2-Oxo-6-aminocaproate → H2O + H+ + delta1-Piperideine-2-carboxylate in the cytosol. 6-Amino-2-oxohexanoate cyclation, no gene assigned.
- L-Lysine ⇌ L-beta-Lysine in the cytosol. L-Lysine 2,3-aminomutase (EC 5.4.3.2), encoded by kamA and MZHIL_RS01775.
Subsystem: Lysine degradation

- Fumarate + Menaquinol 8 ⇌ Succinate + Menaquinone 8 in the cytosol. fumarate reductase (EC 1.3.99.1), encoded by MZHIL_RS05325 or (MZHIL_RS05330 and MZHIL_RS05325).
- Fumarate + 2-Demethylmenaquinol 8 ⇌ Succinate + 2-Demethylmenaquinone 8 in the cytosol. fumarate reductase (EC 1.3.99.1), encoded by MZHIL_RS05325 or (MZHIL_RS05330 and MZHIL_RS05325).
Subsystem: Citric Acid Cycle

- NADH [cytosol] + 4.5 H+ [cytosol] + Ubiquinone-8 [cytosol] ⇌ NAD [cytosol] + 3.5 H+ [extracellular space] + Ubiquinol-8 [cytosol]. NADH dehydrogenase (ubiquinone-8 & 3.5 protons) (EC 1.6.5.3), encoded by fpoH and fpoL and MZHIL_RS07990 and fpoB and MZHIL_RS08015 and fpoK and fpoD and MZHIL_RS07995.
Subsystem: Oxidoreduction of electron transfer metabolites

- beta-D-Glucose 1-phosphate ⇌ beta-D-Glucose 6-phosphate in the cytosol. beta-D-Glucose 1-phosphate 1,6-phosphomutase (EC 5.4.2.6), encoded by MZHIL_RS05690.
Subsystem: Starch and sucrose metabolism

- Isopentenyldiphosphate + Farnesyldiphosphate → PPi + H+ + trans,trans,cis-Geranylgeranyl diphosphate in the cytosol. Farnesyl diphosphate:Isopentenyl diphosphate farnesyl cistransferase (EC 2.5.1.-), encoded by MZHIL_RS00855.
Subsystem: rubber biosynthesis

- H2O + Cys-Gly ⇌ Glycine + L-Cysteine in the cytosol. L-cysteinylglycine dipeptidase (EC 3.4.11.1, 3.4.11.2, 3.4.11.23), encoded by map.
- L-Glutamate + Cys-Gly → H2O + GSH in the cytosol. glutathione gamma-glutamylaminopeptidase (EC 2.3.2.2, 3.4.19.13), no gene assigned.
Subsystem: Glutathione metabolism

- S-Adenosyl-L-methionine + UroporphyrinogenIII ⇌ S-Adenosyl-homocysteine + H+ + Precorrin 1 in the cytosol. S-adenosyl-L-methionine:uroporphyrinogen-III C-methyltransferase (EC 2.1.1.107), encoded by cobA and MZHIL_RS00540.
- S-Adenosyl-L-methionine + Precorrin 1 ⇌ S-Adenosyl-homocysteine + Precorrin 2 in the cytosol. S-adenosyl-L-methionine:precorrin-1 C-methyltransferase (EC 2.1.1.107), encoded by cobA and MZHIL_RS00540.
Subsystem: adenosylcobalamin biosynthesis II (aerobic)

- ATP + CoA + Acetoacetate → PPi + AMP + H+ + Acetoacetyl-CoA in the cytosol. Acetoacetate:CoA ligase (AMP-forming) (EC 6.2.1.16), encoded by MZHIL_RS04595.
Subsystem: Butanoate metabolism

- H2O + 4-(Phosphonooxy)-threonine → Phosphate + 4-Hydroxy-L-threonine in the cytosol. O-Phospho-4-hydroxy-L-threonine phospho-lyase (adding water) (EC 4.2.3.1), encoded by thrC.
- L-Glutamine + Glyceraldehyde3-phosphate + D-Ribulose5-phosphate → 3 H2O + Phosphate + Pyridoxal phosphate + L-Glutamate + H+ in the cytosol. Pyridoxal 5-phosphate synthase, encoded by pdxT or pdxS.
Subsystem: Vitamin B6 metabolism

- Succinate + Ubiquinone-8 ⇌ Fumarate + Ubiquinol-8 in the cytosol. fumarate reductase complex (i.e. FRD, involved in anaerobic respiration, repressed in aerobic respiration) (EC 1.3.5.1, 1.3.99.1), encoded by MZHIL_RS05325 or (MZHIL_RS05330 and MZHIL_RS05325).
Subsystem: aerobic respiration I (cytochrome c)

- UTP + D-Galactose 1-phosphate ⇌ PPi + UDP-galactose in the cytosol. UTP:alpha-D-galactose-1-phosphate uridylyltransferase (EC 2.7.7.10), encoded by MZHIL_RS06985.
Subsystem: Galactose metabolism

- ATP + CoA + ocdca ⇌ PPi + AMP + H+ + strcoa in the cytosol. acyl-coenzyme A ligase (EC 6.2.1.3), encoded by MZHIL_RS04595.
- ATP + CoA + Myristic acid → PPi + AMP + H+ + Myristoyl-CoA in the cytosol. acyl-coenzyme A ligase (EC 6.2.1.3), encoded by MZHIL_RS04595.
Subsystem: long-chain fatty acid activation

- CO2 + H+ + Succinyl-CoA + Reducedferredoxin ⇌ CoA + 2-Oxoglutarate + Oxidizedferredoxin in the cytosol. 2-oxoglutarate synthase (rev) (EC 1.2.7.3), encoded by MZHIL_RS06415 or MZHIL_RS06420.
Subsystem: Central Metabolism

- Fumarate + FADH2 → FAD + Succinate + H+ in the cytosol. Succinate:(acceptor) oxidoreductase (EC 1.3.99.1), encoded by MZHIL_RS05330 and MZHIL_RS05325.
Subsystem: Carbon fixation pathways in prokaryotes

- H+ [extracellular space] + K+ [cytosol] ⇌ H+ [cytosol] + K+ [extracellular space]. potassium transport out via proton antiport (EC 2.A.37.-.-), encoded by (MZHIL_RS08095 and MZHIL_RS08100) or trkA.
Subsystem: Channel-type facilitator

- AMP + Triphosphate ⇌ ADP + PPi in the cytosol. adenylate kinase (Inorganic triphosphate), encoded by MZHIL_RS06110.
Subsystem: Nucleotide Metabolism

- S-Dihydroorotate + Ubiquinone-8 → Orotate + Ubiquinol-8 in the cytosol. (S)-dihydroorotate:quinone oxidoreductase (EC 1.3.3.1, 1.3.5.2), encoded by MZHIL_RS07520 and MZHIL_RS07525.
Subsystem: superpathway of histidine, purine, and pyrimidine biosynthesis

- K+ [extracellular space] ⇌ K+ [cytosol]. Potassium uptake (EC 1.A.1.-.-), encoded by MZHIL_RS07015 and MZHIL_RS06865 and MZHIL_RS00720.
Subsystem: Transport, Outer Membrane Porin

- ATP + CoA + octadecenoate → PPi + AMP + Octadecenoyl-CoA in the cytosol. fatty-acid--CoA ligase (octadecenoate), encoded by MZHIL_RS04595.
Subsystem: Fatty acid activation

- 2-Oxoglutarate + L-Phenylalanine ⇌ L-Glutamate + Phenylpyruvate in the cytosol. L-Phenylalanine:2-oxoglutarate aminotransferase (EC 2.6.1.1, 2.6.1.5, 2.6.1.57), encoded by hisC.
Subsystem: Phenylalanine metabolism

- H2O + NADP + Formaldehyde + XAN → NADPH + O2 + H+ + 3-Methylxanthine in the cytosol. rxn07758 (EC 1.13.12.-), no gene assigned.
- H2O + NADP + Formaldehyde + 3-Methylxanthine → NADPH + O2 + H+ + Theophylline in the cytosol. rxn07764 (EC 1.13.12.-), no gene assigned.
Subsystem: Caffeine metabolism

- H2O + Tetradecenoyl-CoA → CoA + 2 H+ + tetradecenoate in the cytosol. fatty-acid-CoA thioesterase (tetradecenoate), no gene assigned.
- ATP + ACP + tetradecenoate → PPi + AMP + 2 H+ + Tetradecenoyl-ACP in the cytosol. acyl-[acyl-carrier-protein] synthetase  (n-C14:1) (EC 6.2.1.20), no gene assigned.
Subsystem: Cell Envelope Biosynthesis

- 8 H2O + 16 NADP + 7 CO2 + 7 ACP + Octadecanoyl-ACP → 16 NADPH + 15 H+ + Acetoacetyl-ACP + 7 Malonyl-acyl-carrierprotein- in the cytosol. Fatty acid biosynthesis (n-C18:0), no gene assigned.
Subsystem: Fatty acid synthesis

- NADPH + NH3 + 2 H+ + tetrahydrodipicolinate → NADP + meso-2,6-Diaminopimelate in the cytosol. diaminopimelate dehydrogenase, no gene assigned.
Subsystem: Threonine and Lysine Metabolism

- 2 H2O + NADP + Octadecenoyl-CoA → NADPH + O2 + 2 H+ + strcoa in the cytosol. stearoyl-CoA desaturase (n-C18:0CoA -> n-C18:1CoA), no gene assigned.
Subsystem: Fatty Acid Metabolism

- NAD + CoA + 3MOP → NADH + CO2 + 2-Methylbutyryl-CoA in the cytosol. (S)-3-methyl-2-oxopentanoate:NAD+ 2-oxidoreductase (CoA-methylbutanoylating) (EC 1.2.1.-, 1.2.1.25), no gene assigned.
Subsystem: L-isoleucine degradation I

- Glycerol-3-phosphate + strcoa → CoA + 1-octadecanoyl-sn-glycerol 3-phosphate in the cytosol. acyl-CoA:sn-glycerol-3-phosphate 1-O-acyltransferase (EC 2.3.1.15), no gene assigned.
Subsystem: superpathway of phospholipid biosynthesis I (bacteria)

- Pyruvate + L-Aspartate4-semialdehyde → 2 H2O + H+ + Dihydrodipicolinate in the cytosol. L-Aspartate-4-semialdehyde hydro-lyase (adding pyruvate and cyclizing) (EC 4.2.1.52), no gene assigned.
Subsystem: L-lysine biosynthesis I

- H2O + NADP + p-Hydroxybenzaldehyde → NADPH + 2 H+ + 4-Hydroxybenzoate in the cytosol. 4-Hydroxybenzaldehyde:NADP+ oxidoreductase (EC 1.2.1.7), no gene assigned.
Subsystem: Toluene degradation

- D-Ribulose5-phosphate → D-Arabinose5-phosphate in the cytosol. D-arabinose-5-phosphate aldose-ketose-isomerase (EC 5.3.1.13), no gene assigned.
Subsystem: superpathway of (Kdo)2-lipid A biosynthesis

- NAD + 2-Isopropylmalate → NADH + CO2 + 4MOP in the cytosol. 3-isopropylmalate dehydrogenase, no gene assigned.
Subsystem: Valine, leucine, and isoleucine metabolism

- Isopentenyldiphosphate + all-trans-Hexaprenyl diphosphate → PPi + H+ + all-trans-Heptaprenyl diphosphate in the cytosol. trans-hexaprenyltranstransferase (EC 2.5.1.-, 2.5.1.30), no gene assigned.
Subsystem: Teichoic acid biosynthesis

- 3 H+ + kdo2-lipid a + ADP-L-glycero-D-manno-heptose → ADP + heptosyl-kdo2-lipidA in the cytosol. heptosyltransferase I (LPS core synthesis) (EC 2.4.-.-), no gene assigned.
- ADP-L-glycero-D-manno-heptose + heptosyl-kdo2-lipidA → ADP + heptosyl-heptosyl-kdo2-lipidA in the cytosol. heptosyltransferase II (LPS core synthesis) (EC 2.-.-.-), no gene assigned.
Subsystem: Lipid A-core biosynthesis (E. coli K-12)

- H2O + Homocysteine → NH3 + H+ + 2-Oxobutyrate + H2S in the cytosol. L-homocysteine hydrogen-sulfide-lyase (deaminating; 2-oxobutanoate-forming) (EC 4.4.1.2), no gene assigned.
Subsystem: Sulfur metabolism

- ATP + 2 D-Alanine → ADP + Phosphate + H+ + Ala-Ala in the cytosol. D-AlanineD-Alanine ligase (ADP-forming) (EC 6.3.2.4), no gene assigned.
Subsystem: D-Alanine metabolism

- NAD + CoA + 4MOP → NADH + CO2 + Isovaleryl-CoA in the cytosol. 4-methyl-2-oxopentanoate:NAD+ oxidoreductase (CoA-mehtylpropanoylating) (EC 1.2.1.25), no gene assigned.
Subsystem: L-leucine degradation I

- ATP + ocdca + ACP → PPi + AMP + 2 H+ + Octadecanoyl-ACP in the cytosol. stearate-[acyl-carrier-protein] ligase (EC 6.2.1.20), no gene assigned.
Subsystem: heptadecane biosynthesis